# Tryptophan metabolism - Tritonibacter mobilis
KEGG pathway rmb00380
Organism: Tritonibacter mobilis (Prokaryotes > Bacteria > Alphaproteobacteria > Tritonibacter)
Derived from the reference map by orthology, which does not show that the pathway is active here.
Class: Metabolism > Amino acid metabolism

Reactions:
  L-Tryptophan => L-Formylkynurenine. L-Tryptophan + Oxygen <=> L-Formylkynurenine (R00678, EC 1.13.11.11). Catalysed by tryptophan 2,3-dioxygenase: K529_002730.
  3-Hydroxy-L-kynurenine => 3-Hydroxyanthranilate. 3-Hydroxy-L-kynurenine + H2O <=> 3-Hydroxyanthranilate + L-Alanine (R02668, EC 3.7.1.3). Catalysed by kynureninase: K529_002735.
  3-Hydroxyanthranilate => 2-Amino-3-carboxymuconate semialdehyde. 3-Hydroxyanthranilate + Oxygen <=> 2-Amino-3-carboxymuconate semialdehyde (R02665, EC 1.13.11.6). Catalysed by 3-hydroxyanthranilate 3,4-dioxygenase: K529_015815.
  5-Hydroxy-L-tryptophan => Serotonin. 5-Hydroxy-L-tryptophan <=> Serotonin + CO2 (R02701, EC 4.1.1.28). Catalysed by aromatic-L-amino-acid/L-tryptophan decarboxylase: K529_017820.
  L-Tryptophan => Tryptamine. L-Tryptophan <=> Tryptamine + CO2 (R00685, EC 4.1.1.105, 4.1.1.28). Catalysed by aromatic-L-amino-acid/L-tryptophan decarboxylase: K529_017820.
  3-Hydroxyanthranilate => Cinnavalininate. 2 3-Hydroxyanthranilate + 4 Oxygen <=> Cinnavalininate + 2 Superoxide + 2 Hydrogen peroxide + 2 H+ (R02670, EC 1.11.1.21). Catalysed by catalase-peroxidase: K529_013685.
  Indole-3-acetaldehyde => Indole-3-acetate. Indole-3-acetaldehyde + NAD+ + H2O <=> Indole-3-acetate + NADH + H+ (R02678, EC 1.2.1.3). Catalysed by aldehyde dehydrogenase (NAD+): K529_000435, K529_000550, K529_009330, K529_019960.
  (Indol-3-yl)acetamide => Indole-3-acetate. (Indol-3-yl)acetamide + H2O <=> Indole-3-acetate + Ammonia (R03096, EC 3.5.1.4). Catalysed by amidase: K529_005660, K529_009055, K529_016605.
  3-Indoleacetonitrile => (Indol-3-yl)acetamide. (Indol-3-yl)acetamide <=> 3-Indoleacetonitrile + H2O (R04020, EC 4.2.1.84). Catalysed by nitrile hydratase subunit alpha: K529_004210; nitrile hydratase subunit beta: K529_004215.
  L-Formylkynurenine => Formylanthranilate. L-Formylkynurenine + H2O <=> Formylanthranilate + L-Alanine (R03936, EC 3.7.1.3). Catalysed by kynureninase: K529_002735.
  L-Kynurenine => Anthranilate. L-Kynurenine + H2O <=> Anthranilate + L-Alanine (R00987, EC 3.7.1.3). Catalysed by kynureninase: K529_002735.
  2-Oxoadipate => Glutaryl-CoA. 2-Oxoadipate + CoA + NAD+ <=> Glutaryl-CoA + CO2 + NADH + H+ (R01933, EC 1.2.1.-). Catalysed by dihydrolipoyl dehydrogenase: K529_007910, K529_013600, K529_020665; 2-oxoglutarate dehydrogenase E2 component (dihydrolipoamide succinyltransferase): K529_020690.
  Glutaryl-CoA => Crotonoyl-CoA. Glutaryl-CoA + Electron-transferring flavoprotein <=> Crotonoyl-CoA + Reduced electron-transferring flavoprotein + CO2 (R02488, EC 1.3.8.6). Catalysed by glutaryl-CoA dehydrogenase: K529_007065.
  Crotonoyl-CoA => (S)-3-Hydroxybutanoyl-CoA. (S)-3-Hydroxybutanoyl-CoA <=> Crotonoyl-CoA + H2O (R03026, EC 4.2.1.17). Catalysed by 3-hydroxyacyl-CoA dehydrogenase / enoyl-CoA hydratase / 3-hydroxybutyryl-CoA epimerase: K529_005765.
  (S)-3-Hydroxybutanoyl-CoA => Acetoacetyl-CoA. (S)-3-Hydroxybutanoyl-CoA + NAD+ <=> Acetoacetyl-CoA + NADH + H+ (R01975, EC 1.1.1.35). Catalysed by 3-hydroxyacyl-CoA dehydrogenase / enoyl-CoA hydratase / 3-hydroxybutyryl-CoA epimerase: K529_005765.
  Acetoacetyl-CoA => Acetyl-CoA. 2 Acetyl-CoA <=> CoA + Acetoacetyl-CoA (R00238, EC 2.3.1.9). Catalysed by acetyl-CoA C-acetyltransferase: K529_000390, K529_005770, K529_013680, K529_015400, K529_020600.
  5-Hydroxykynurenine => 5-Hydroxykynurenamine. 5-Hydroxykynurenamine + CO2 <=> 5-Hydroxykynurenine (R04909, EC 4.1.1.28). Catalysed by aromatic-L-amino-acid/L-tryptophan decarboxylase: K529_017820.
  5-Hydroxyindoleacetaldehyde => 5-Hydroxyindoleacetate. 5-Hydroxyindoleacetaldehyde + NAD+ + H2O <=> 5-Hydroxyindoleacetate + H+ + NADH (R04903, EC 1.2.1.3). Catalysed by aldehyde dehydrogenase (NAD+): K529_000435, K529_000550, K529_009330, K529_019960.
